Inorganic Ion Transport and Metabolism in Candidatus Blochmanniella vafra str. BVAF
Subsystem of KBase model GCF_000185985.2, a genome-scale metabolic model of Candidatus Blochmanniella vafra str. BVAF. It holds 4 reactions and 6 genes.
The model file names no subsystems; reactions are grouped by the subsystem or pathway that their identifiers have in BiGG, VMH, KEGG or MetaCyc, so a group may be only a fragment of its pathway.

1. zinc transport via ABC system (rxn05150_c0), EC 3.A.1.15.-, 7.2.2.s
   H2O [cytosol] + ATP [cytosol] + Zn2+ [extracellular space] → ADP [cytosol] + Phosphate [cytosol] + Zn2+ [cytosol] + H+ [cytosol]
   Genes: BVAF_RS00195 and BVAF_RS00200

2. sulfate-transporting ATPase (rxn05153_c0), EC 3.6.3.25
   H2O [cytosol] + ATP [cytosol] + Sulfate [extracellular space] → ADP [cytosol] + Phosphate [cytosol] + Sulfate [cytosol] + H+ [cytosol]
   Genes: BVAF_RS02545 and BVAF_RS02540 and BVAF_RS02535 and BVAF_RS02550

3. ATP phosphohydrolase (ferric-ion-transporting) (rxn05195_c0), EC 3.6.3.30, 7.2.2.e
   H2O [cytosol] + ATP [cytosol] + fe3 [extracellular space] → ADP [cytosol] + Phosphate [cytosol] + H+ [cytosol] + fe3 [cytosol]

4. thiosulfate transport via ABC system (rxn05176_c0), EC 3.6.3.25, 7.3.2.d
   H2O [cytosol] + ATP [cytosol] + H2S2O3 [extracellular space] → ADP [cytosol] + Phosphate [cytosol] + H+ [cytosol] + H2S2O3 [cytosol]
   Genes: BVAF_RS02550 or BVAF_RS02535

Genes: BVAF_RS00195, BVAF_RS00200, BVAF_RS02545, BVAF_RS02540, BVAF_RS02535, BVAF_RS02550